Organism: Vescimonas coprocola. Proteins placed by automatic annotation (unreviewed entries).

Member: mannonate dehydratase (EC 4.2.1.8). Genes: uxuA (MM50RIKEN_01910, A0A810PW38)
  D-mannonate = 2-dehydro-3-deoxy-D-gluconate + H2O [RHEA:20097]
Member: glucuronate isomerase (EC 5.3.1.12). Genes: uxaC (MM50RIKEN_02000, A0A810Q2F8)
  aldehydo-D-galacturonate = keto-D-tagaturonate [RHEA:27702]
  D-glucuronate = D-fructuronate [RHEA:13049]

Pathway: pentose and glucuronate interconversion (carbohydrate metabolism) in Vescimonas coprocola.
